1973155.3 (emmamglass/bacterialvaginosis_interactions): Alanine, aspartate and glutamate metabolism
Organism: Gardnerella sp. DNF01162
12 reactions and 17 genes.
The model file names no subsystems; reactions are grouped by the subsystem or pathway that their identifiers have in BiGG, VMH, KEGG or MetaCyc, so a group may be only a fragment of its pathway.
Identifiers like gva:HMPREF0424_0675 are KEGG genes, often of other species, which seem to stand in for this genome's matching genes.

1. 2-(Nomega-L-arginino)succinate arginine-lyase (fumarate-forming), EC 4.3.2.1
   L-Argininosuccinate <-> L-Arginine + Fumarate  (cytosol)
   Genes: gva:HMPREF0424_0675

2. GLUN, EC 3.5.1.2, 3.5.1.38, 6.3.5.4
   H2O + L-Glutamine -> NH3 + L-Glutamate  (cytosol)
   Genes: haxi:HAALTHF_04080n or gva:HMPREF0424_0917 or gva:HMPREF0424_0918

3. Glucosamine--Fructose-6-Phosphate Aminotransferase (Isomerizing), EC 2.6.1.16
   D-fructose-6-phosphate + L-Glutamine <-> D-Glucosamine phosphate + L-Glutamate  (cytosol)
   Genes: gva:HMPREF0424_1065

4. ALT, EC 2.6.1.2
   2-Oxoglutarate + L-Alanine <-> Pyruvate + L-Glutamate  (cytosol)
   Genes: gva:HMPREF0424_0819 or gva:HMPREF0424_1311

5. Glutamate-Ammonia Ligase, EC 6.3.1.2
   ATP + NH3 + L-Glutamate -> ADP + Phosphate + L-Glutamine + H+  (cytosol)
   Genes: gva:HMPREF0424_1112 or gva:HMPREF0424_1140

6. AS, EC 6.3.5.4
   H2O + ATP + L-Aspartate + L-Glutamine -> PPi + AMP + L-Glutamate + 2 H+ + L-Asparagine  (cytosol)
   Genes: gva:HMPREF0424_0474 or mear:Mpt1_c03330

7. 2-oxoglutarate-glutamate aminotransferase, EC 2.6.1.1
   2-Oxoglutarate + L-Aspartate <-> L-Glutamate + Oxaloacetate  (cytosol)
   Genes: gva:HMPREF0424_1220

8. GOGAT, EC 1.4.1.13
   NADP + 2 L-Glutamate <-> NADPH + 2-Oxoglutarate + L-Glutamine + H+  (cytosol)
   Genes: mcg:GL4_3123 or dms:E8L03_11935

9. Glutamate Dehydrogenase 2, EC 1.4.1.3, 1.4.1.4
   H2O + NADP + L-Glutamate <-> NADPH + NH3 + 2-Oxoglutarate + H+  (cytosol)
   Genes: mcg:GL4_3123 or dms:E8L03_11935

10. ASNN, EC 3.5.1.1, 3.5.1.38
   L-Asparagine + H2O -> NH3 + L-Aspartate  (cytosol)
   Genes: frc:KX01_641

11. ARGSS, EC 6.3.4.5
   Citrulline + ATP + L-Aspartate -> PPi + AMP + 2 H+ + L-Argininosuccinate  (cytosol)
   Genes: gva:HMPREF0424_0674

12. Aspartate Racemase, EC 5.1.1.13
   L-Aspartate <-> D-Aspartate  (cytosol)
   Genes: gva:HMPREF0424_0465